A KEGG organism pathway
Organism: Oncorhynchus clarkii lewisi (westslope cutthroat trout) (Eukaryotes > Animals > Fishes > other Teleostei)
Derived from the reference map by orthology, which does not show that the pathway is active here.

Reaction sequence 1 (genes listed for only part of it):
Step 1: C22970 => C22971. C22970 + H2O <=> C22971 + Hexadecanoic acid (R13398, EC 3.-.-.-). Catalysed by GPI inositol-deacylase: pgap1 (139396360).
Step 2: C22971 => C22963. Reaction R13399. No gene is listed for this step.
Step 3: C22963 => C22964. C22963 + H2O <=> C22964 + Unsaturated fatty acid (R13394, EC 3.1.1.-). Catalysed by post-GPI attachment to proteins factor 3: pgap3 (139368264).
Step 4: C22964 => C22965. Reaction R13396. No gene is listed for this step.

Reaction sequence 2 (genes listed for only part of it):
Step 1: 1-Phosphatidyl-D-myo-inositol => (GlcNAc)1 (Ino-P)1. UDP-N-acetyl-D-glucosamine + 1-Phosphatidyl-D-myo-inositol <=> UDP + G00143 (R05916, EC 2.4.1.198). Catalysed by phosphatidylinositol N-acetylglucosaminyltransferase subunit A: 139380672, piga (139404063); phosphatidylinositol N-acetylglucosaminyltransferase subunit H: pigh (139407886); phosphatidylinositol N-acetylglucosaminyltransferase subunit C: pigc (139407644); phosphatidylinositol N-acetylglucosaminyltransferase subunit Q: 139405220, 139422571; phosphatidylinositol N-acetylglucosaminyltransferase subunit P: pigp (139418180); dolichol phosphate-mannose biosynthesis regulatory protein: 139388575.
Step 2: (GlcNAc)1 (Ino-P)1 => (GlcN)1 (Ino-P)1. G00143 + H2O <=> G00144 + Acetate (R05917, EC 3.5.1.89). Catalysed by N-acetylglucosaminylphosphatidylinositol deacetylase: pigl (139423112).
Step 3: (GlcN)1 (Ino-P)1 => (GlcN)1 (Ino(acyl)-P)1. Reaction R05918. No gene is listed for this step.
Step 4: (GlcN)1 (Ino(acyl)-P)1 => (GlcN)1 (Ino(acyl)-P)1 (Man)1. Dolichyl phosphate D-mannose + G00145 <=> Dolichyl phosphate + G00146 (R05919, EC 2.4.1.-). Catalysed by GPI mannosyltransferase 1 subunit M: pigm (139367082); GPI mannosyltransferase 1 subunit X: pigx (139409243).
Step 5: (GlcN)1 (Ino(acyl)-P)1 (Man)1 <=> (GlcN)1 (Ino(acyl)-P)1 (Man)2. G00146 + Dolichyl phosphate D-mannose <=> G13128 + Dolichyl phosphate (R12350, EC 2.4.1.-). Catalysed by GPI mannosyltransferase 2: pigv (139395583).
Step 6: (GlcN)1 (Ino(acyl)-P)1 (Man)2 <=> (GlcN)1 (Ino(acyl)-P)1 (Man)2 (EtN)1 (P)1. G13128 + Phosphatidylethanolamine <=> G00148 + 1,2-Diacyl-sn-glycerol (R12351, EC 2.7.-.-). Catalysed by GPI ethanolamine phosphate transferase 1: pign (139420318).
Step 7: (GlcN)1 (Ino(acyl)-P)1 (Man)2 (EtN)1 (P)1 => (GlcN)1 (Ino(acyl)-P)1 (Man)3 (EtN)1 (P)1. Dolichyl phosphate D-mannose + G00148 <=> Dolichyl phosphate + G00149 (R05922, EC 2.4.1.-). Catalysed by GPI mannosyltransferase 3: pigb (139411490).
Step 8: (GlcN)1 (Ino(acyl)-P)1 (Man)3 (EtN)1 (P)1 => (GlcN)1 (Ino(acyl)-P)1 (Man)3 (EtN)2 (P)2. Phosphatidylethanolamine + G00149 <=> 1,2-Diacyl-sn-glycerol + G13044 (R08107, EC 2.7.-.-). Catalysed by GPI ethanolamine phosphate transferase 3 subunit O: pigo (139408691).
Step 9: (GlcN)1 (Ino(acyl)-P)1 (Man)3 (EtN)2 (P)2 => (GlcN)1 (Ino(acyl)-P)1 (Man)3 (EtN)3 (P)3. Phosphatidylethanolamine + G13044 <=> 1,2-Diacyl-sn-glycerol + G13152 (R12702, EC 2.7.-.-). Catalysed by ethanolamine phosphate transferase 2 subunit G: 139390663.

Further reactions:
  (GlcN)1 (Ino(acyl)-P)1 (Man)4 (EtN)1 (P)1 + Phosphatidylethanolamine => (GlcN)1 (Ino(acyl)-P)1 (Man)4 (EtN)2 (P)2. Phosphatidylethanolamine + G00140 <=> 1,2-Diacyl-sn-glycerol + G00141 (R05923, EC 2.7.-.-). Catalysed by GPI ethanolamine phosphate transferase 3 subunit O: pigo.
  (GlcN)1 (Ino(acyl)-P)1 (Man)4 (EtN)2 (P)2 + Phosphatidylethanolamine => (GlcN)1 (Ino(acyl)-P)1 (Man)4 (EtN)3 (P)3. Phosphatidylethanolamine + G00141 <=> 1,2-Diacyl-sn-glycerol + G00151 (R05924, EC 2.7.-.-). Catalysed by ethanolamine phosphate transferase 2 subunit G: 139390663.
  C22972 => Hexadecanoic acid + C22966. C22972 + H2O <=> C22966 + Hexadecanoic acid (R12687, EC 3.-.-.-). Catalysed by GPI inositol-deacylase: pgap1.
  C22966 => C22967. C22966 + H2O <=> C22967 + Unsaturated fatty acid (R13395, EC 3.1.1.-). Catalysed by post-GPI attachment to proteins factor 3: pgap3.
  (GlcN)1 (Man)3 (EtN)2 (P)2 (protein)1 (Ino-P)1 => (GalNAc)1 (GlcN)1 (Man)3 (EtN)2 (P)2 (protein)1 (Ino-P)1. UDP-N-acetyl-D-galactosamine + G13046 <=> UDP + G13350 (R13390). Catalysed by post-GPI attachment to proteins factor 4: pgap4 (139370571).
  (GalNAc)1 (GlcN)1 (Man)3 (EtN)2 (P)2 (protein)1 (Ino-P)1 => (Gal)1 (GalNAc)1 (GlcN)1 (Man)3 (EtN)2 (P)2 (protein)1 (Ino-P)1. UDP-D-galactose + G13350 <=> UDP + G13351 (R13391, EC 2.4.1.62). Catalysed by ganglioside galactosyltransferase: b3galt4 (139368815), 139417211.

Other genes on the map:
  gpaa1 (139386965): GPI-anchor transamidase subunit GAA1 [K05289]
  pigk (139386958): GPI-anchor transamidase subunit K [K05290]
  pigs (139388499): GPI-anchor transamidase subunit S [K05291]
  139368316: GPI-anchor transamidase subunit T [K05292]
  139413192: GPI-anchor transamidase subunit U [K05293]

Name of this pathway: Glycosylphosphatidylinositol (GPI)-anchor biosynthesis - Oncorhynchus clarkii lewisi (westslope cutthroat trout)
KEGG pathway ocla00563
Class: Metabolism > Glycan biosynthesis and metabolism

Cell surface proteins can be attached to the cell membrane via the glycolipid structure called glycosylphosphatidylinositol (GPI) anchor. Hundreds of GPI-anchored proteins have been identified in many eukaryotes ranging from protozoa and fungi to mammals. All protein-linked GPI anchors share a common core structure, characterized by the substructure Man (a1-4) GlcN (a1-6) myo-inositol-1P-lipid. Biosynthesis of GPI anchors proceeds in three stages: (i) preassembly of a GPI precursor in the ER membrane, (ii) attachment of the GPI to the C-terminus of a newly synthesized protein in the lumen of the ER, and (iii) lipid remodeling and/or carbohydrate side-chain modifications in the ER and the Golgi. Defects of GPI anchor biosynthesis gene result in a genetic disorder, paroxysmal nocturnal hemoglobinuria.

Modules complete in this genome:
  GPI-anchor remodeling (M00983)
